Reactions with no subsystem in Demequina flava NBRC 105854
Subsystem of EMBL GEMs Demequina flava NBRC 105854, a genome-scale metabolic model of Demequina flava NBRC 105854. It holds 17 reactions and 8 genes.

1. L-alanine dehydrogenase (ALAD_syn), EC 1.4.1.1
   H+ + Nicotinamide adenine dinucleotide - reduced + Ammonium + Pyruvate => L-Alanine + H2O + Nicotinamide adenine dinucleotide  (cytosol)
   Genes: WP_061961746.1

2. Biomass reaction (Growth)
   0.000215957 10-Formyltetrahydrofolate + 0.497466 L-Alanine + 0.000215957 S-Adenosyl-L-methionine + 0.286451 L-Arginine + 0.233442 L-Asparagine + 0.233442 L-Aspartate + 52.4155 ATP + 0.00504062 Calcium + 0.00504062 Chloride + 0.000557809 Coenzyme A + 9.68419e-05 Co2+ + 0.129292 CTP + 0.000686609 Cu2+ + 0.0886878 L-Cysteine + 0.0253397 DATP + 0.0261638 DCTP + 0.0261638 DGTP + 0.0253397 DTTP + 0.000215957 Flavin adenine dinucleotide oxidized + 0.00650293 Fe2+ + 0.00756142 Fe3+ + 0.254849 L-Glutamine + 0.254849 L-Glutamate + 0.59329 Glycine + 0.208303 GTP + 47.0666 H2O + 0.0917461 L-Histidine + 0.281354 L-Isoleucine + 0.189029 Potassium + 0.436303 L-Leucine + 0.332324 L-Lysine + 0.148832 L-Methionine + 0.00840103 Magnesium + 0.000215957 5,10-Methylenetetrahydrofolate + 0.000669178 Mn2+ + 9.68419e-05 Menaquinol 8 + 0.00177318 Nicotinamide adenine dinucleotide + 0.000432883 Nicotinamide adenine dinucleotide phosphate + 0.179414 L-Phenylalanine + 0.214074 L-Proline + 0.000215957 Pyridoxal 5'-phosphate + 0.000215957 Riboflavin + 0.208977 L-Serine + 0.004201 Sulfate + 0.000215957 5,6,7,8-Tetrahydrofolate + 0.000215957 Thiamine diphosphate + 0.245675 L-Threonine + 0.0550478 L-Tryptophan + 0.133541 L-Tyrosine + 0.0968419 Undecaprenyl-diphospho-N-acetylmuramoyl-(N-acetylglucosamine)-L-ala-D-glu-meso-2,6-diaminopimeloyl-D-ala-D-ala + 0.139553 UTP + 0.409798 L-Valine + 0.000330231 Zinc => 52.2462 ADP + 52.2462 H+ + 52.242 Phosphate + 0.749462 Diphosphate  (cytosol)

3. Arsenate reductase (thioredoxin) (ASR2), EC 1.20.4.4
   Arsenate + Reduced thioredoxin => Arsenite + H2O + Oxidized thioredoxin  (cytosol)
   Genes: WP_061962120.1

4. Glutathione peroxidase (GTHPe_1)
   Oxidized glutathione + 2 H2O <=> 2 Reduced glutathione + Hydrogen peroxide  (extracellular space)
   Genes: WP_061962622.1

5. 2-hydroxyhepta-2,4-diene-1,7-dioate isomerase (HHDDI_1)
   2-Hydroxyhepta-2-4-dienedioate <=> 2-Oxohept-3-ene-1,7-dioate  (cytosol)

6. Acetohydroxy acid isomeroreductase (KARA1i), EC 1.1.1.86
   (S)-2-Acetolactate + H+ + Nicotinamide adenine dinucleotide phosphate - reduced => (R)-2,3-Dihydroxy-3-methylbutanoate + Nicotinamide adenine dinucleotide phosphate  (cytosol)
   Genes: WP_061962562.1

7. 3-ketoacyl-CoA thiolase (KAT2), EC 2.3.1.9
   3-Oxohexanoyl-CoA + Coenzyme A => Acetyl-CoA + Butanoyl-CoA  (cytosol)
   Genes: WP_061962079.1

8. 3-ketoacyl-CoA thiolase (KAT3), EC 2.3.1.9
   3-Oxooctanoyl-CoA + Coenzyme A => Acetyl-CoA + Hexanoyl-CoA (n-C6:0CoA)  (cytosol)
   Genes: WP_061962079.1

9. 3-ketoacyl-CoA thiolase (KAT4), EC 2.3.1.9
   3-Oxodecanoyl-CoA + Coenzyme A => Acetyl-CoA + Octanoyl-CoA (n-C8:0CoA)  (cytosol)
   Genes: WP_061962079.1

10. 3-ketoacyl-CoA thiolase (KAT5), EC 2.3.1.9
   3-Oxododecanoyl-CoA + Coenzyme A => Acetyl-CoA + Decanoyl-CoA (n-C10:0CoA)  (cytosol)
   Genes: WP_061962079.1

11. 3-ketoacyl-CoA thiolase (KAT6), EC 2.3.1.9
   3-Oxotetradecanoyl-CoA + Coenzyme A => Acetyl-CoA + Dodecanoyl-CoA (n-C12:0CoA)  (cytosol)
   Genes: WP_061962079.1

12. 3-ketoacyl-CoA thiolase (KAT7), EC 2.3.1.9
   3-Oxohexadecanoyl-CoA + Coenzyme A => Acetyl-CoA + Tetradecanoyl-CoA (n-C14:0CoA)  (cytosol)
   Genes: WP_061962079.1

13. KDOCT, EC 2.7.7.38
   CTP + 3-Deoxy-D-manno-2-octulosonate => CMP-3-deoxy-D-manno-octulosonate + Diphosphate  (cytosol)

14. Phosphoglycerate mutase (PGM_1), EC 5.4.2.12
   3-Phospho-D-glycerate <=> D-Glycerate 2-phosphate  (cytosol)
   Genes: WP_061962445.1

15. PPGKr, EC 3.1.3.9
   D-Glucose 6-phosphate + H2O => D-Glucose + Phosphate  (cytosol)
   Genes: WP_061962302.1

16. SCYSSL (SCYSSL_1)
   2 Reduced glutathione + S-Sulfo-L-cysteine <=> L-Cysteine + Oxidized glutathione + H+ + Sulfite  (cytosol)

17. Cysteine lyase (nadph) (CYSLY3)
   L-Cysteine + H+ + Nicotinamide adenine dinucleotide phosphate - reduced => L-Alanine + Hydrogen sulfide + Nicotinamide adenine dinucleotide phosphate  (cytosol)
   Genes: WP_061961200.1

Genes: WP_061961746.1, WP_061962120.1, WP_061961200.1, WP_061962622.1, WP_061962562.1, WP_061962079.1, WP_061962445.1, WP_061962302.1